Tryptophan metabolism - Lemur catta (Ring-tailed lemur)
KEGG pathway lcat00380
Organism: Lemur catta (Ring-tailed lemur) (Eukaryotes > Animals > Mammals > Primates)
Genes are placed on KEGG's reference pathway by orthology. The organism may not use every step.
Class: Metabolism > Amino acid metabolism

Tryptophan metabolism, tryptophan => kynurenine => 2-aminomuconate (module M00038, complete in this genome)
(1) L-Tryptophan => L-Formylkynurenine. L-Tryptophan + Oxygen <=> L-Formylkynurenine (R00678, EC 1.13.11.11, 1.13.11.52). Catalysed by tryptophan 2,3-dioxygenase: TDO2 (123638512); indoleamine 2,3-dioxygenase: IDO2 (123626627), IDO1 (123626628).
(2) L-Formylkynurenine => L-Kynurenine. L-Formylkynurenine + H2O <=> Formate + L-Kynurenine (R01959, EC 3.5.1.9). Catalysed by arylformamidase: AFMID (123650640).
(3) L-Kynurenine => 3-Hydroxy-L-kynurenine. L-Kynurenine + Oxygen + NADPH + H+ <=> 3-Hydroxy-L-kynurenine + NADP+ + H2O (R01960, EC 1.14.13.9). Catalysed by kynurenine 3-monooxygenase: KMO (123627430).
(4) 3-Hydroxy-L-kynurenine => 3-Hydroxyanthranilate. 3-Hydroxy-L-kynurenine + H2O <=> 3-Hydroxyanthranilate + L-Alanine (R02668, EC 3.7.1.3). Catalysed by kynureninase: KYNU (123643381).
(5) 3-Hydroxyanthranilate => 2-Amino-3-carboxymuconate semialdehyde. 3-Hydroxyanthranilate + Oxygen <=> 2-Amino-3-carboxymuconate semialdehyde (R02665, EC 1.13.11.6). Catalysed by 3-hydroxyanthranilate 3,4-dioxygenase: HAAO (123636845).
(6) 2-Amino-3-carboxymuconate semialdehyde => 2-Aminomuconate semialdehyde. 2-Amino-3-carboxymuconate semialdehyde <=> 2-Aminomuconate semialdehyde + CO2 (R04323, EC 4.1.1.45). Catalysed by aminocarboxymuconate-semialdehyde decarboxylase: ACMSD (123644025).
(7) 2-Aminomuconate semialdehyde => 2-Aminomuconate. 2-Aminomuconate semialdehyde + NAD+ + H2O <=> 2-Aminomuconate + H+ + NADH (R03889, EC 1.2.1.32). Catalysed by aminomuconate-semialdehyde dehydrogenase: ALDH8A1 (123633294).

Melatonin biosynthesis, animals, tryptophan => serotonin => melatonin (module M00037, complete in this genome)
(1) L-Tryptophan => 5-Hydroxy-L-tryptophan. Tetrahydrobiopterin + L-Tryptophan + Oxygen <=> 5-Hydroxy-L-tryptophan + Dihydrobiopterin + H2O (R01814, EC 1.14.16.4). Catalysed by tryptophan 5-monooxygenase: TPH2 (123640652), TPH1 (123642496).
(2) 5-Hydroxy-L-tryptophan => Serotonin. 5-Hydroxy-L-tryptophan <=> Serotonin + CO2 (R02701, EC 4.1.1.28). Catalysed by aromatic-L-amino-acid/L-tryptophan decarboxylase: DDC (123647351).
(3) Serotonin => N-Acetylserotonin. Acetyl-CoA + Serotonin <=> CoA + N-Acetylserotonin (R02911, EC 2.3.1.87). Catalysed by arylalkylamine N-acetyltransferase: AANAT (123620487).
(4) N-Acetylserotonin => Melatonin. S-Adenosyl-L-methionine + N-Acetylserotonin <=> S-Adenosyl-L-homocysteine + Melatonin (R03130, EC 2.1.1.4). Catalysed by acetylserotonin O-methyltransferase: ASMT (123628068).

Further reactions
- L-Tryptophan => Tryptamine. L-Tryptophan <=> Tryptamine + CO2 (R00685, EC 4.1.1.105, 4.1.1.28). Catalysed by aromatic-L-amino-acid/L-tryptophan decarboxylase: DDC.
- 3-Hydroxyanthranilate => Cinnavalininate. 2 3-Hydroxyanthranilate + 4 Oxygen <=> Cinnavalininate + 2 Superoxide + 2 Hydrogen peroxide + 2 H+ (R02670, EC 1.11.1.6). Catalysed by catalase: CAT (123642582).
- Indole-3-acetaldehyde => Indole-3-acetate. Indole-3-acetaldehyde + NAD+ + H2O <=> Indole-3-acetate + NADH + H+ (R02678, EC 1.2.1.3). Catalysed by aldehyde dehydrogenase (NAD+): ALDH2 (123626041), ALDH1B1 (123645957), ALDH3A2 (123650578); aldehyde dehydrogenase family 9 member A1: ALDH9A1 (123634927); aldehyde dehydrogenase family 7 member A1: ALDH7A1 (123648287).
- L-Tryptophan => Indolepyruvate. L-Tryptophan + H2O + Oxygen <=> Indolepyruvate + Ammonia + Hydrogen peroxide (R00677, EC 1.4.3.2). Catalysed by L-amino-acid oxidase: IL4I1 (123623795).
- L-Formylkynurenine => Formylanthranilate. L-Formylkynurenine + H2O <=> Formylanthranilate + L-Alanine (R03936, EC 3.7.1.3). Catalysed by kynureninase: KYNU.
- Formylanthranilate => Anthranilate. Formylanthranilate + H2O <=> Formate + Anthranilate (R00988, EC 3.5.1.9). Catalysed by arylformamidase: AFMID.
- L-Kynurenine => Anthranilate. L-Kynurenine + H2O <=> Anthranilate + L-Alanine (R00987, EC 3.7.1.3). Catalysed by kynureninase: KYNU.
- L-Kynurenine => 4-(2-Aminophenyl)-2,4-dioxobutanoate. L-Kynurenine + 2-Oxoglutarate <=> 4-(2-Aminophenyl)-2,4-dioxobutanoate + L-Glutamate (R01956, EC 2.6.1.7). Catalysed by kynurenine---oxoglutarate transaminase / cysteine-S-conjugate beta-lyase / glutamine---phenylpyruvate transaminase: KYAT3 (123635430), KYAT1 (123646385); kynurenine/2-aminoadipate aminotransferase: 123638697, 123638698, 123638699.
- 3-Hydroxy-L-kynurenine => 4-(2-Amino-3-hydroxyphenyl)-2,4-dioxobutanoate. 3-Hydroxy-L-kynurenine + 2-Oxoglutarate <=> 4-(2-Amino-3-hydroxyphenyl)-2,4-dioxobutanoate + L-Glutamate (R04171, EC 2.6.1.7). Catalysed by kynurenine---oxoglutarate transaminase / cysteine-S-conjugate beta-lyase / glutamine---phenylpyruvate transaminase: KYAT3, KYAT1; kynurenine/2-aminoadipate aminotransferase: 123638697, 123638698, 123638699.
- 3-Hydroxykynurenamine => 4,8-Dihydroxyquinoline. 3-Hydroxykynurenamine + Oxygen <=> 4,8-Dihydroxyquinoline + Ammonia + Hydrogen peroxide (R04907, EC 1.4.3.4). Catalysed by monoamine oxidase: 123637477, 123643282, 123648852.
- 2-Oxoadipate => Glutaryl-CoA. 2-Oxoadipate + CoA + NAD+ <=> Glutaryl-CoA + CO2 + NADH + H+ (R01933, EC 1.2.1.-). Catalysed by dihydrolipoyl dehydrogenase: DLD (123647713); 2-oxoglutarate dehydrogenase E2 component (dihydrolipoamide succinyltransferase): DLST (123646634); 2-oxoadipate dehydrogenase E1 component: DHTKD1 (123626697).
- Glutaryl-CoA => Crotonoyl-CoA. Glutaryl-CoA + Electron-transferring flavoprotein <=> Crotonoyl-CoA + Reduced electron-transferring flavoprotein + CO2 (R02488, EC 1.3.8.6). Catalysed by glutaryl-CoA dehydrogenase: GCDH (123637266).
- Crotonoyl-CoA => (S)-3-Hydroxybutanoyl-CoA. (S)-3-Hydroxybutanoyl-CoA <=> Crotonoyl-CoA + H2O (R03026, EC 4.2.1.17). Catalysed by enoyl-CoA hydratase: ECHS1 (123650193); enoyl-CoA hydratase / 3-hydroxyacyl-CoA dehydrogenase / 3,2-trans-enoyl-CoA isomerase: EHHADH (123630345); enoyl-CoA hydratase / long-chain 3-hydroxyacyl-CoA dehydrogenase: HADHA (123636688).
- (S)-3-Hydroxybutanoyl-CoA => Acetoacetyl-CoA. (S)-3-Hydroxybutanoyl-CoA + NAD+ <=> Acetoacetyl-CoA + NADH + H+ (R01975, EC 1.1.1.35). Catalysed by 3-hydroxyacyl-CoA dehydrogenase: HADH (123627735); enoyl-CoA hydratase / 3-hydroxyacyl-CoA dehydrogenase / 3,2-trans-enoyl-CoA isomerase: EHHADH.
- Acetoacetyl-CoA => Acetyl-CoA. 2 Acetyl-CoA <=> CoA + Acetoacetyl-CoA (R00238, EC 2.3.1.9). Catalysed by acetyl-CoA C-acetyltransferase: ACAT2 (123633426), ACAT1 (123641739).
- 5-Hydroxy-L-tryptophan => 5-Hydroxy-N-formylkynurenine. 5-Hydroxy-L-tryptophan + Oxygen <=> 5-Hydroxy-N-formylkynurenine (R02702, EC 1.13.11.52). Catalysed by indoleamine 2,3-dioxygenase: IDO2, IDO1.
- 5-Hydroxy-N-formylkynurenine => 5-Hydroxykynurenine. 5-Hydroxy-N-formylkynurenine + H2O <=> 5-Hydroxykynurenine + Formate (R04911, EC 3.5.1.9). Catalysed by arylformamidase: AFMID.
- 5-Hydroxykynurenine => 5-Hydroxykynurenamine. 5-Hydroxykynurenamine + CO2 <=> 5-Hydroxykynurenine (R04909, EC 4.1.1.28). Catalysed by aromatic-L-amino-acid/L-tryptophan decarboxylase: DDC.
- 5-Hydroxykynurenamine => 4,6-Dihydroxyquinoline. 5-Hydroxykynurenamine + H2O + Oxygen <=> 4,6-Dihydroxyquinoline + Ammonia + Hydrogen peroxide + H2O (R04908, EC 1.4.3.4). Catalysed by monoamine oxidase: 123637477, 123643282, 123648852.
- Serotonin => 5-Hydroxyindoleacetaldehyde. Serotonin + H2O + Oxygen <=> 5-Hydroxyindoleacetaldehyde + Ammonia + Hydrogen peroxide (R02908, EC 1.4.3.4). Catalysed by monoamine oxidase: 123637477, 123643282, 123648852.
- 5-Hydroxyindoleacetaldehyde => 5-Hydroxyindoleacetate. 5-Hydroxyindoleacetaldehyde + NAD+ + H2O <=> 5-Hydroxyindoleacetate + H+ + NADH (R04903, EC 1.2.1.3). Catalysed by aldehyde dehydrogenase (NAD+): ALDH2, ALDH1B1, ALDH3A2; aldehyde dehydrogenase family 9 member A1: ALDH9A1; aldehyde dehydrogenase family 7 member A1: ALDH7A1.
- 5-Hydroxyindoleacetate => 5-Methoxyindoleacetate. S-Adenosyl-L-methionine + 5-Hydroxyindoleacetate <=> S-Adenosyl-L-homocysteine + 5-Methoxyindoleacetate (R04905, EC 2.1.1.4). Catalysed by acetylserotonin O-methyltransferase: ASMT.
- 5-Hydroxyindoleacetaldehyde => 5-Hydroxyindoleacetate. 5-Hydroxyindoleacetaldehyde + Oxygen + H2O <=> 5-Hydroxyindoleacetate + Hydrogen peroxide (R04904, EC 1.2.3.1). Catalysed by aldehyde oxidase: 123643320, 123643621, 123643919.
- Serotonin => Formyl-5-hydroxykynurenamine. Serotonin + Oxygen <=> Formyl-5-hydroxykynurenamine (R02909, EC 1.13.11.52). Catalysed by indoleamine 2,3-dioxygenase: IDO2, IDO1.
- Serotonin => N-Methylserotonin. S-Adenosyl-L-methionine + Serotonin <=> S-Adenosyl-L-homocysteine + N-Methylserotonin (R02910, EC 2.1.1.49). Catalysed by methyltransferase: INMT (123646987).
- Melatonin => Formyl-N-acetyl-5-methoxykynurenamine. Melatonin + Oxygen <=> Formyl-N-acetyl-5-methoxykynurenamine (R03628, EC 1.13.11.52). Catalysed by indoleamine 2,3-dioxygenase: IDO2, IDO1.
- Melatonin => 6-Hydroxymelatonin. Melatonin + [Reduced NADPH---hemoprotein reductase] + Oxygen <=> 6-Hydroxymelatonin + [Oxidized NADPH---hemoprotein reductase] + H2O (R03629, EC 1.14.14.1). Catalysed by cytochrome P450 family 1 subfamily A1: 123624369; cytochrome P450 family 1 subfamily A2: 123624379; cytochrome P450 family 1 subfamily B1: 123636812.
- Tryptamine => Indole-3-acetaldehyde. Tryptamine + H2O + Oxygen <=> Indole-3-acetaldehyde + Ammonia + Hydrogen peroxide (R02173, EC 1.4.3.22, 1.4.3.4). Catalysed by monoamine oxidase: 123637477, 123643282, 123648852; diamine oxidase: AOC1 (123647521).
- Tryptamine => N-Methyltryptamine. S-Adenosyl-L-methionine + Tryptamine <=> S-Adenosyl-L-homocysteine + N-Methyltryptamine (R02174, EC 2.1.1.49). Catalysed by methyltransferase: INMT.

Compounds on the reference map, across all species
Acetyl-CoA; L-Tryptophan; Anthranilate; 2-Oxoadipate; L-Kynurenine; Indolepyruvate; Acetoacetyl-CoA; Tryptamine; Indole; Glutaryl-CoA; 3-Hydroxyanthranilate; Indole-3-acetaldehyde; 5-Hydroxy-L-tryptophan; Serotonin; Crotonoyl-CoA; Indole-3-acetate; Indole-3-ethanol; N-Acetylserotonin; 7,8-Dihydroxykynurenate; (S)-3-Hydroxybutanoyl-CoA; 7,8-Dihydro-7,8-dihydroxykynurenate; 4-(2-Aminophenyl)-2,4-dioxobutanoate; Melatonin; 4-Hydroxy-2-quinolinecarboxylic acid; 2-Aminophenol; 2-Aminophenoxazin-3-one; N-Acetylisatin; 2-Aminomuconate; N-Acetylindoxyl; Xanthurenic acid; (Indol-3-yl)acetamide; L-Formylkynurenine; 2,3-Dihydroxyindole; Indole-3-acetaldehyde oxime; 3-Indoleacetonitrile; 3-Hydroxy-L-kynurenine; (Indol-3-yl)glycolaldehyde; gamma-Oxalocrotonate; 2-Formylaminobenzaldehyde; Quinolinate; 2-Aminomuconate semialdehyde; 2-Amino-3-carboxymuconate semialdehyde; 5-Hydroxyindoleacetaldehyde; 5-Hydroxyindoleacetate; 3-Hydroxykynurenamine; 4,8-Dihydroxyquinoline; 5-Hydroxykynurenamine; 4,6-Dihydroxyquinoline; Cinnavalininate; 5-(3'-Carboxy-3'-oxopropenyl)-4,6-dihydroxypicolinate; Formyl-N-acetyl-5-methoxykynurenamine; 6-Hydroxymelatonin; 3-Methylindolepyruvate; 4-(2-Amino-3-hydroxyphenyl)-2,4-dioxobutanoate; 5-Hydroxyindolepyruvate; Formyl-5-hydroxykynurenamine; 5-Hydroxy-N-formylkynurenine; 5-Hydroxykynurenine; 4-(2-Amino-5-hydroxyphenyl)-2,4-dioxobutanoate; Formylanthranilate; 5-(2'-Formylethyl)-4,6-dihydroxypicolinate; 5-(2'-Carboxyethyl)-4,6-dihydroxypicolinate; 5-(3'-Carboxy-3'-oxopropyl)-4,6-dihydroxypicolinate; Indoxyl; 5-Methoxytryptamine; 5-Methoxyindoleacetate; 6-Hydroxykynurenate; 8-Methoxykynurenate; 3-Methoxyanthranilate; 5-Hydroxyindoleacetylglycine; 3-Methyldioxyindole; 2-Formaminobenzoylacetate; Glucobrassicin; N-Methylserotonin; N-Methyltryptamine; Skatole; Picolinic acid; Indolylmethylthiohydroximate; Indolylmethyl-desulfoglucosinolate; S-(Indolylmethylthiohydroximoyl)-L-cysteine; N-Hydroxyl-tryptamine; (R)-(Indol-3-yl)lactate; 2-Oxoindole-3-acetate; Didemethylasterriquinone D

Modules complete in this genome
- Melatonin biosynthesis, animals, tryptophan => serotonin => melatonin (M00037)
- Tryptophan metabolism, tryptophan => kynurenine => 2-aminomuconate (M00038)
- NAD biosynthesis, tryptophan => quinolinate => NAD (M00912)

Related pathways
- Glycolysis / Gluconeogenesis; Phenylalanine, tyrosine and tryptophan biosynthesis; Nicotinate and nicotinamide metabolism
